Organism: Cardamine hirsuta
Source: MapMan bin assignment (PLAZA 5.0)

Genes assigned to this bin (1):
- CARHR236710

MapMan bin: Protein modification > phosphorylation > CMGC protein kinase superfamily > CDK protein kinase families > protein kinase (CDKF/CDK20)
Identifier: 18.4.3.1.6
Parent bin: Protein modification > phosphorylation > CMGC protein kinase superfamily > CDK protein kinase families
